DUMP biosynthesis in Candidatus Hoaglandella endobia

Class: Pyrimidine metabolism. Proteins placed by automatic annotation (unreviewed entries).

Sub-pathway: dUMP from dCTP (dUTP route)
Step 2 of 2: dUTP diphosphatase (EC 3.6.1.23). Genes: dut (TPER_HE00011, A0A143WTC3)
  dUTP + H2O = dUMP + diphosphate + H(+) [RHEA:10248]
